# Protein translocation > chloroplast > thylakoid membrane SRP insertion system > SRP43-SRP54 transit complex

Organism: Saccharum spontaneum
Source: MapMan bin assignment (PLAZA 5.0)

Protein translocation > chloroplast > thylakoid membrane SRP insertion system > SRP43-SRP54 transit complex > component cpSRP43 (4):
Sspon.01G0001880-3C Sspon.01G0001880-1T Sspon.01G0001880-2B Sspon.01G0001880-1A

Protein translocation > chloroplast > thylakoid membrane SRP insertion system > SRP43-SRP54 transit complex > component cpSRP54 (8):
Sspon.05G0019400-2B Sspon.05G0019400-1P Sspon.05G0019400-3P Sspon.05G0019400-4P Sspon.05G0019400-1A Sspon.05G0019400-5P Sspon.05G0019400-4D Sspon.05G0019400-2P

Identifier: 23.1.7.3
Parent bin: Protein translocation > chloroplast > thylakoid membrane SRP insertion system
Child terms with annotated genes: Protein translocation > chloroplast > thylakoid membrane SRP insertion system > SRP43-SRP54 transit complex > component cpSRP43 (4); Protein translocation > chloroplast > thylakoid membrane SRP insertion system > SRP43-SRP54 transit complex > component cpSRP54 (8)
